L-valine biosynthesis in Desulfomarina profundi

Class: Amino-acid biosynthesis. Proteins placed by automatic annotation (unreviewed entries).

Sub-pathway: L-valine from pyruvate
Step 3 of 4: dihydroxy-acid dehydratase (EC 4.2.1.9). Genes: ilvD (DGMP_29010, A0A8D5JE88)
  (2R,3R)-2,3-dihydroxy-3-methylpentanoate = (S)-3-methyl-2-oxopentanoate + H2O [RHEA:27694]
  (2R)-2,3-dihydroxy-3-methylbutanoate = 3-methyl-2-oxobutanoate + H2O [RHEA:24809]
